Organism: Mus musculus (translated from human by orthology)
Evidence: text mining, prediction, high-throughput screens or automatic expansion of pathway diagrams; not curated as such by hand

Text-mined or predicted regulation:
1. Transcription factors without a cited paper, each regulates transcription of [this gene product]: Cebpa, Ctcf, E2f4, Egr1, Ets1, Fos, Foxa1, Foxp1, Tfap2c [PAZAR, DoRothEA confidence D]; Nfkb1 [ReMap, DoRothEA confidence D]

Target: Dnai1
Identifier: Q8C0M8
Protein name: Dynein axonemal intermediate chain 1